# Fatty acid biosynthesis - Drechmeria coniospora
KEGG pathway dcon00061
Organism: Drechmeria coniospora (Eukaryotes > Fungi > Ascomycetes > Sordariomycetes)
Projected from a reference pathway through KEGG orthologs, so not all of it need apply to this organism.
Class: Metabolism > Lipid metabolism

## Fatty acid biosynthesis, elongation (module M00083, complete in this genome)
1) Acetyl-[acyl-carrier protein] + Malonyl-[acyl-carrier protein] => Acetoacetyl-[acp]. Acetyl-[acyl-carrier protein] + Malonyl-[acyl-carrier protein] <=> Acetoacetyl-[acp] + CO2 + Acyl-carrier protein (R04355, EC 2.3.1.179, 2.3.1.86). Catalysed by fatty acid synthase subunit alpha, fungi type: DCS_00045 (63712688), DCS_00748 (63713391); 3-oxoacyl-[acyl-carrier-protein] synthase II: DCS_01256 (63713899).
2) Acetoacetyl-[acp] <=> (3R)-3-Hydroxybutanoyl-[acyl-carrier protein]. (3R)-3-Hydroxybutanoyl-[acyl-carrier protein] + NADP+ <=> Acetoacetyl-[acp] + NADPH + H+ (R04533, EC 1.1.1.100, 2.3.1.86). Catalysed by 3-oxoacyl-[acyl-carrier protein] reductase: DCS_03370 (63716013), DCS_07256 (63719899); fatty acid synthase subunit alpha, fungi type: DCS_00045, DCS_00748.
3) (3R)-3-Hydroxybutanoyl-[acyl-carrier protein] <=> But-2-enoyl-[acyl-carrier protein]. (3R)-3-Hydroxybutanoyl-[acyl-carrier protein] <=> But-2-enoyl-[acyl-carrier protein] + H2O (R04428, EC 2.3.1.86). Catalysed by fatty acid synthase subunit beta, fungi type: DCS_00044 (63712687), DCS_00749 (63713392).
4) But-2-enoyl-[acyl-carrier protein] <=> Butyryl-[acp]. Butyryl-[acp] + NADP+ <=> But-2-enoyl-[acyl-carrier protein] + NADPH + H+ (R04430, EC 2.3.1.86, 1.3.1.-). Catalysed by fatty acid synthase subunit beta, fungi type: DCS_00044, DCS_00749; mitochondrial enoyl-[acyl-carrier protein] reductase / trans-2-enoyl-CoA reductase: DCS_01091 (63713734).
5) Butyryl-[acp] + Malonyl-[acyl-carrier protein] => 3-Oxohexanoyl-[acp]. Butyryl-[acp] + Malonyl-[acyl-carrier protein] <=> 3-Oxohexanoyl-[acp] + CO2 + Acyl-carrier protein (R04952, EC 2.3.1.179, 2.3.1.86). Catalysed by fatty acid synthase subunit alpha, fungi type: DCS_00045, DCS_00748; 3-oxoacyl-[acyl-carrier-protein] synthase II: DCS_01256.
6) 3-Oxohexanoyl-[acp] <=> (3R)-3-Hydroxyhexanoyl-[acyl-carrier protein]. (3R)-3-Hydroxyhexanoyl-[acyl-carrier protein] + NADP+ <=> 3-Oxohexanoyl-[acp] + NADPH + H+ (R04953, EC 1.1.1.100, 2.3.1.86). Catalysed by 3-oxoacyl-[acyl-carrier protein] reductase: DCS_03370, DCS_07256; fatty acid synthase subunit alpha, fungi type: DCS_00045, DCS_00748.
7) (3R)-3-Hydroxyhexanoyl-[acyl-carrier protein] <=> trans-Hex-2-enoyl-[acp]. (3R)-3-Hydroxyhexanoyl-[acyl-carrier protein] <=> trans-Hex-2-enoyl-[acp] + H2O (R04954, EC 2.3.1.86). Catalysed by fatty acid synthase subunit beta, fungi type: DCS_00044, DCS_00749.
8) trans-Hex-2-enoyl-[acp] <=> Hexanoyl-[acp]. Hexanoyl-[acp] + NADP+ <=> trans-Hex-2-enoyl-[acp] + NADPH + H+ (R04956, EC 2.3.1.86, 1.3.1.-). Catalysed by fatty acid synthase subunit beta, fungi type: DCS_00044, DCS_00749; mitochondrial enoyl-[acyl-carrier protein] reductase / trans-2-enoyl-CoA reductase: DCS_01091.
9) Hexanoyl-[acp] + Malonyl-[acyl-carrier protein] => 3-Oxooctanoyl-[acp]. Hexanoyl-[acp] + Malonyl-[acyl-carrier protein] <=> 3-Oxooctanoyl-[acp] + CO2 + Acyl-carrier protein (R04957, EC 2.3.1.179, 2.3.1.86). Catalysed by fatty acid synthase subunit alpha, fungi type: DCS_00045, DCS_00748; 3-oxoacyl-[acyl-carrier-protein] synthase II: DCS_01256.
10) 3-Oxooctanoyl-[acp] <=> (3R)-3-Hydroxyoctanoyl-[acyl-carrier protein]. (3R)-3-Hydroxyoctanoyl-[acyl-carrier protein] + NADP+ <=> 3-Oxooctanoyl-[acp] + NADPH + H+ (R04536, EC 1.1.1.100, 2.3.1.86). Catalysed by 3-oxoacyl-[acyl-carrier protein] reductase: DCS_03370, DCS_07256; fatty acid synthase subunit alpha, fungi type: DCS_00045, DCS_00748.
11) (3R)-3-Hydroxyoctanoyl-[acyl-carrier protein] <=> trans-Oct-2-enoyl-[acp]. (3R)-3-Hydroxyoctanoyl-[acyl-carrier protein] <=> trans-Oct-2-enoyl-[acp] + H2O (R04537, EC 2.3.1.86). Catalysed by fatty acid synthase subunit beta, fungi type: DCS_00044, DCS_00749.
12) trans-Oct-2-enoyl-[acp] <=> Octanoyl-[acp]. Octanoyl-[acp] + NADP+ <=> trans-Oct-2-enoyl-[acp] + NADPH + H+ (R04959, EC 2.3.1.86, 1.3.1.-). Catalysed by fatty acid synthase subunit beta, fungi type: DCS_00044, DCS_00749; mitochondrial enoyl-[acyl-carrier protein] reductase / trans-2-enoyl-CoA reductase: DCS_01091.
13) Octanoyl-[acp] + Malonyl-[acyl-carrier protein] => 3-Oxodecanoyl-[acp]. Octanoyl-[acp] + Malonyl-[acyl-carrier protein] <=> 3-Oxodecanoyl-[acp] + CO2 + Acyl-carrier protein (R04960, EC 2.3.1.179, 2.3.1.86). Catalysed by fatty acid synthase subunit alpha, fungi type: DCS_00045, DCS_00748; 3-oxoacyl-[acyl-carrier-protein] synthase II: DCS_01256.
14) 3-Oxodecanoyl-[acp] <=> (3R)-3-Hydroxydecanoyl-[acyl-carrier protein]. (3R)-3-Hydroxydecanoyl-[acyl-carrier protein] + NADP+ <=> 3-Oxodecanoyl-[acp] + NADPH (R04534, EC 1.1.1.100, 2.3.1.86). Catalysed by 3-oxoacyl-[acyl-carrier protein] reductase: DCS_03370, DCS_07256; fatty acid synthase subunit alpha, fungi type: DCS_00045, DCS_00748.
15) (3R)-3-Hydroxydecanoyl-[acyl-carrier protein] <=> trans-Dec-2-enoyl-[acp]. (3R)-3-Hydroxydecanoyl-[acyl-carrier protein] <=> trans-Dec-2-enoyl-[acp] + H2O (R04535, EC 2.3.1.86). Catalysed by fatty acid synthase subunit beta, fungi type: DCS_00044, DCS_00749.
16) trans-Dec-2-enoyl-[acp] <=> Decanoyl-[acp]. Decanoyl-[acp] + NADP+ <=> trans-Dec-2-enoyl-[acp] + NADPH + H+ (R04962, EC 2.3.1.86, 1.3.1.-). Catalysed by fatty acid synthase subunit beta, fungi type: DCS_00044, DCS_00749; mitochondrial enoyl-[acyl-carrier protein] reductase / trans-2-enoyl-CoA reductase: DCS_01091.
17) Decanoyl-[acp] + Malonyl-[acyl-carrier protein] => 3-Oxododecanoyl-[acp]. Decanoyl-[acp] + Malonyl-[acyl-carrier protein] <=> 3-Oxododecanoyl-[acp] + CO2 + Acyl-carrier protein (R04963, EC 2.3.1.179, 2.3.1.86). Catalysed by fatty acid synthase subunit alpha, fungi type: DCS_00045, DCS_00748; 3-oxoacyl-[acyl-carrier-protein] synthase II: DCS_01256.
18) 3-Oxododecanoyl-[acp] <=> (3R)-3-Hydroxydodecanoyl-[acyl-carrier protein]. (3R)-3-Hydroxydodecanoyl-[acyl-carrier protein] + NADP+ <=> 3-Oxododecanoyl-[acp] + NADPH + H+ (R04964, EC 1.1.1.100, 2.3.1.86). Catalysed by 3-oxoacyl-[acyl-carrier protein] reductase: DCS_03370, DCS_07256; fatty acid synthase subunit alpha, fungi type: DCS_00045, DCS_00748.
19) (3R)-3-Hydroxydodecanoyl-[acyl-carrier protein] <=> trans-Dodec-2-enoyl-[acp]. (3R)-3-Hydroxydodecanoyl-[acyl-carrier protein] <=> trans-Dodec-2-enoyl-[acp] + H2O (R04965, EC 2.3.1.86). Catalysed by fatty acid synthase subunit beta, fungi type: DCS_00044, DCS_00749.
20) trans-Dodec-2-enoyl-[acp] <=> Dodecanoyl-[acyl-carrier protein]. Dodecanoyl-[acyl-carrier protein] + NADP+ <=> trans-Dodec-2-enoyl-[acp] + NADPH + H+ (R04725, EC 2.3.1.86, 1.3.1.-). Catalysed by fatty acid synthase subunit beta, fungi type: DCS_00044, DCS_00749; mitochondrial enoyl-[acyl-carrier protein] reductase / trans-2-enoyl-CoA reductase: DCS_01091.
21) Dodecanoyl-[acyl-carrier protein] + Malonyl-[acyl-carrier protein] => 3-Oxotetradecanoyl-[acp]. Dodecanoyl-[acyl-carrier protein] + Malonyl-[acyl-carrier protein] <=> 3-Oxotetradecanoyl-[acp] + CO2 + Acyl-carrier protein (R04726, EC 2.3.1.179, 2.3.1.86). Catalysed by fatty acid synthase subunit alpha, fungi type: DCS_00045, DCS_00748; 3-oxoacyl-[acyl-carrier-protein] synthase II: DCS_01256.
22) 3-Oxotetradecanoyl-[acp] <=> (3R)-3-Hydroxytetradecanoyl-[acyl-carrier protein]. (3R)-3-Hydroxytetradecanoyl-[acyl-carrier protein] + NADP+ <=> 3-Oxotetradecanoyl-[acp] + NADPH + H+ (R04566, EC 1.1.1.100, 2.3.1.86). Catalysed by 3-oxoacyl-[acyl-carrier protein] reductase: DCS_03370, DCS_07256; fatty acid synthase subunit alpha, fungi type: DCS_00045, DCS_00748.
23) (3R)-3-Hydroxytetradecanoyl-[acyl-carrier protein] <=> trans-Tetradec-2-enoyl-[acp]. (3R)-3-Hydroxytetradecanoyl-[acyl-carrier protein] <=> trans-Tetradec-2-enoyl-[acp] + H2O (R04568, EC 2.3.1.86). Catalysed by fatty acid synthase subunit beta, fungi type: DCS_00044, DCS_00749.
24) trans-Tetradec-2-enoyl-[acp] <=> Tetradecanoyl-[acp]. Tetradecanoyl-[acp] + NADP+ <=> trans-Tetradec-2-enoyl-[acp] + NADPH + H+ (R04967, EC 2.3.1.86, 1.3.1.-). Catalysed by fatty acid synthase subunit beta, fungi type: DCS_00044, DCS_00749; mitochondrial enoyl-[acyl-carrier protein] reductase / trans-2-enoyl-CoA reductase: DCS_01091.
25) Tetradecanoyl-[acp] + Malonyl-[acyl-carrier protein] => 3-Oxohexadecanoyl-[acp]. Tetradecanoyl-[acp] + Malonyl-[acyl-carrier protein] <=> 3-Oxohexadecanoyl-[acp] + CO2 + Acyl-carrier protein (R04968, EC 2.3.1.179, 2.3.1.86). Catalysed by fatty acid synthase subunit alpha, fungi type: DCS_00045, DCS_00748; 3-oxoacyl-[acyl-carrier-protein] synthase II: DCS_01256.
26) 3-Oxohexadecanoyl-[acp] <=> (3R)-3-Hydroxypalmitoyl-[acyl-carrier protein]. (3R)-3-Hydroxypalmitoyl-[acyl-carrier protein] + NADP+ <=> 3-Oxohexadecanoyl-[acp] + NADPH + H+ (R04543, EC 1.1.1.100, 2.3.1.86). Catalysed by 3-oxoacyl-[acyl-carrier protein] reductase: DCS_03370, DCS_07256; fatty acid synthase subunit alpha, fungi type: DCS_00045, DCS_00748.
27) (3R)-3-Hydroxypalmitoyl-[acyl-carrier protein] <=> trans-Hexadec-2-enoyl-[acp]. (3R)-3-Hydroxypalmitoyl-[acyl-carrier protein] <=> trans-Hexadec-2-enoyl-[acp] + H2O (R04544, EC 2.3.1.86). Catalysed by fatty acid synthase subunit beta, fungi type: DCS_00044, DCS_00749.
28) trans-Hexadec-2-enoyl-[acp] <=> Hexadecanoyl-[acp]. Hexadecanoyl-[acp] + NADP+ <=> trans-Hexadec-2-enoyl-[acp] + NADPH + H+ (R04970, EC 2.3.1.86, 1.3.1.-). Catalysed by fatty acid synthase subunit beta, fungi type: DCS_00044, DCS_00749; mitochondrial enoyl-[acyl-carrier protein] reductase / trans-2-enoyl-CoA reductase: DCS_01091.

## Fatty acid biosynthesis, initiation (module M00082, complete in this genome)
1) Acetyl-CoA <=> Malonyl-CoA. ATP + Acetyl-CoA + HCO3- <=> ADP + Orthophosphate + Malonyl-CoA (R00742, EC 6.4.1.2). Catalysed by acetyl-CoA carboxylase / biotin carboxylase 1: DCS_03346 (63715989).
2) Malonyl-CoA => Malonyl-[acyl-carrier protein]. Malonyl-CoA + Acyl-carrier protein <=> CoA + Malonyl-[acyl-carrier protein] (R01626, EC 2.3.1.86). Catalysed by fatty acid synthase subunit beta, fungi type: DCS_00044, DCS_00749.
3) From the substrate of step 1: Acetyl-CoA => Acetyl-[acyl-carrier protein]. Acetyl-CoA + Acyl-carrier protein <=> CoA + Acetyl-[acyl-carrier protein] (R01624, EC 2.3.1.86). Catalysed by fatty acid synthase subunit beta, fungi type: DCS_00044, DCS_00749.
4) Acetyl-[acyl-carrier protein] + Malonyl-[acyl-carrier protein] => Acetoacetyl-[acp]. Reaction R04355 (DCS_00045, DCS_00748, DCS_01256), as in step 1 of module M00083.

## Further reactions
* Hexadecanoic acid => Palmitoyl-CoA. ATP + Hexadecanoic acid + CoA <=> AMP + Palmitoyl-CoA + Diphosphate (R01280, EC 6.2.1.3). Catalysed by long-chain-fatty-acid---CoA ligase: DCS_02866 (63715509), DCS_06968 (63719611).
* Acyl-[acyl-carrier protein] + Malonyl-[acyl-carrier protein] => 3-Oxoacyl-[acyl-carrier protein]. Acyl-[acyl-carrier protein] + Malonyl-[acyl-carrier protein] <=> 3-Oxoacyl-[acyl-carrier protein] + CO2 + Acyl-carrier protein (R02768, EC 2.3.1.179). Catalysed by 3-oxoacyl-[acyl-carrier-protein] synthase II: DCS_01256.
* 3-Oxoacyl-[acyl-carrier protein] <=> (3R)-3-Hydroxyacyl-[acyl-carrier protein]. (3R)-3-Hydroxyacyl-[acyl-carrier protein] + NADP+ <=> 3-Oxoacyl-[acyl-carrier protein] + NADPH + H+ (R02767, EC 1.1.1.100). Catalysed by 3-oxoacyl-[acyl-carrier protein] reductase: DCS_03370, DCS_07256.
* trans-2,3-Dehydroacyl-[acyl-carrier protein] <=> Acyl-[acyl-carrier protein]. Acyl-[acyl-carrier protein] + NADP+ <=> trans-2,3-Dehydroacyl-[acyl-carrier protein] + NADPH + H+ (R01404, EC 1.3.1.-). Catalysed by fatty acid synthase subunit beta, fungi type: DCS_00044, DCS_00749; mitochondrial enoyl-[acyl-carrier protein] reductase / trans-2-enoyl-CoA reductase: DCS_01091.
* Hexadecanoyl-[acp] + Malonyl-[acyl-carrier protein] => 3-Oxostearoyl-[acp]. Hexadecanoyl-[acp] + Malonyl-[acyl-carrier protein] <=> 3-Oxostearoyl-[acp] + Acyl-carrier protein + CO2 (R07762, EC 2.3.1.179). Catalysed by 3-oxoacyl-[acyl-carrier-protein] synthase II: DCS_01256.
* 3-Oxostearoyl-[acp] <=> (3R)-3-Hydroxyoctadecanoyl-[acyl-carrier protein]. 3-Oxostearoyl-[acp] + NADPH + H+ <=> (3R)-3-Hydroxyoctadecanoyl-[acyl-carrier protein] + NADP+ (R07763, EC 1.1.1.100). Catalysed by 3-oxoacyl-[acyl-carrier protein] reductase: DCS_03370, DCS_07256.
* Hexadecanoyl-[acp] => Palmitoyl-CoA. Hexadecanoyl-[acp] + CoA <=> Palmitoyl-CoA + Acyl-carrier protein (R10700, EC 2.3.1.86). Catalysed by fatty acid synthase subunit beta, fungi type: DCS_00044, DCS_00749.
* Long-chain fatty acid => Long-chain acyl-CoA. ATP + Long-chain fatty acid + CoA <=> AMP + Diphosphate + Long-chain acyl-CoA (R00390, EC 6.2.1.3). Catalysed by long-chain-fatty-acid---CoA ligase: DCS_02866, DCS_06968.
* Malonyl-CoA + Acetyl-CoA => Long-chain acyl-CoA. Acetyl-CoA + n Malonyl-CoA + 2n NADPH + 4n H+ <=> Long-chain acyl-CoA + n CoA + n CO2 + 2n NADP+ + n H2O (R05190, EC 2.3.1.86). Catalysed by fatty acid synthase subunit alpha, fungi type: DCS_00045, DCS_00748; fatty acid synthase subunit beta, fungi type: DCS_00044, DCS_00749.
* Malonate => Malonyl-CoA. ATP + Malonate + CoA <=> AMP + Diphosphate + Malonyl-CoA (R12300, EC 6.2.1.76, 6.2.1.-). Catalysed by malonyl-CoA/methylmalonyl-CoA synthetase: DCS_04555 (63717198).

## Other genes on the map
* DCS_03285 (63715928): (RefSeq) acyl carrier protein [K03955]

## Modules complete in this genome
* beta-Oxidation, acyl-CoA synthesis (M00086)
* Fatty acid biosynthesis, initiation (M00082)
* Fatty acid biosynthesis, elongation (M00083)
